Organism: Zostera marina
Source: MapMan bin assignment (PLAZA 5.0)

Genes assigned to this bin (1):
- Zosma03g19750

MapMan bin: Protein modification > lipidation > glycophosphatidylinositol (GPI) anchor addition > GPI transamidase complex > component GAA1
Identifier: 18.3.4.2.5
Parent bin: Protein modification > lipidation > glycophosphatidylinositol (GPI) anchor addition > GPI transamidase complex
